MapMan bin: Protein modification > phosphorylation > TKL protein kinase superfamily > LRR-VI protein kinase families > protein kinase (LRR-VI-1)
Species: Carpinus fangiana
Database: MapMan bin assignment (PLAZA 5.0)
Identifier: 18.4.1.6.1
Parent bin: Protein modification > phosphorylation > TKL protein kinase superfamily > LRR-VI protein kinase families

Genes assigned to this bin (5):
- Cfa010459
- Cfa018846
- Cfa017701
- Cfa009016
- Cfa007249
